Path2Models BMID000000141232: Fatty acid degradation
Organism: Burkholderia vietnamiensis (strain G4 / LMG 22486)
37 reactions and 89 genes.
The model assigns no subsystems; reactions are grouped by the KEGG pathway of their KEGG reaction, so a group may be only a fragment of its pathway. Arrows are two-way because the pipeline did not curate directions.

- H2O + crotonoyl-CoA(4-) ⇌ (S)-3-hydroxybutanoyl-CoA(4-) in the intracellular. (S)-3-Hydroxybutanoyl-CoA hydro-lyase (EC 4.2.1.-, 4.2.1.116, 4.2.1.17, 4.2.1.55), encoded by Bcep1808_0521 or Bcep1808_3006 or Bcep1808_4573 or MetaCyc_GJNA_3407_MONOMER or MetaCyc_GJNA_5150_MONOMER or MetaCyc_GJNA_5501_MONOMER.
- H(+) + NADH(2-) + acetoacetyl-CoA(4-) ⇌ (S)-3-hydroxybutanoyl-CoA(4-) + NAD(+) in the intracellular. (S)-3-Hydroxybutanoyl-CoA:NAD+ oxidoreductase (EC 1.1.1.157, 1.1.1.211, 1.1.1.35), encoded by Bcep1808_1838 or Bcep1808_2826 or Bcep1808_2976 or Bcep1808_3392 or Bcep1808_5069 or Bcep1808_5645.
- H(+) + NADH(2-) + 3-oxohexanoyl-CoA ⇌ (S)-3-hydroxyhexanoyl-CoA + NAD(+) in the intracellular. (S)-hydroxyhexanoyl-CoA:NAD+ oxidoreductase (EC 1.1.1.211, 1.1.1.35), encoded by Bcep1808_1838 or Bcep1808_2826 or Bcep1808_2976.
- H2O + trans-hex-2-enoyl-CoA ⇌ (S)-3-hydroxyhexanoyl-CoA in the intracellular. (S)-Hydroxyhexanoyl-CoA hydro-lyase (EC 4.2.1.-, 4.2.1.17, 4.2.1.74), encoded by Bcep1808_0521 or Bcep1808_3006.
- H(+) + NADH(2-) + 3-oxooctanoyl-CoA ⇌ (S)-3-hydroxyoctanoyl-CoA + NAD(+) in the intracellular. (S)-hydroxyoctanoyl-CoA:NAD+ oxidoreductase (EC 1.1.1.211, 1.1.1.35), encoded by Bcep1808_1838 or Bcep1808_2826 or Bcep1808_2976.
- H2O + trans-oct-2-enoyl-CoA ⇌ (S)-3-hydroxyoctanoyl-CoA in the intracellular. (S)-Hydroxyoctanoyl-CoA hydro-lyase (EC 4.2.1.17, 4.2.1.74), encoded by Bcep1808_0521 or Bcep1808_3006.
- H(+) + NADH(2-) + 3-oxodecanoyl-CoA ⇌ (S)-3-hydroxydecanoyl-CoA + NAD(+) in the intracellular. (S)-hydroxydecanoyl-CoA:NAD+ oxidoreductase (EC 1.1.1.211, 1.1.1.35), encoded by Bcep1808_1838 or Bcep1808_2826 or Bcep1808_2976.
- H2O + trans-dec-2-enoyl-CoA ⇌ (S)-3-hydroxydecanoyl-CoA in the intracellular. (S)-Hydroxydecanoyl-CoA hydro-lyase (EC 4.2.1.17, 4.2.1.74), encoded by Bcep1808_0521 or Bcep1808_3006 or MetaCyc_GJNA_3407_MONOMER or MetaCyc_GJNA_5150_MONOMER or MetaCyc_GJNA_5501_MONOMER or MetaCyc_GJNA_533_MONOMER or MetaCyc_GJNA_536_MONOMER or MetaCyc_GJNA_1569_MONOMER or MetaCyc_GJNA_2379_MONOMER or MetaCyc_GJNA_2896_MONOMER or MetaCyc_GJNA_3079_MONOMER or MetaCyc_GJNA_3408_MONOMER or MetaCyc_GJNA_3569_MONOMER or MetaCyc_GJNA_3922_MONOMER or MetaCyc_GJNA_4114_MONOMER or MetaCyc_GJNA_4656_MONOMER or MetaCyc_GJNA_4725_MONOMER or MetaCyc_GJNA_5498_MONOMER.
- H(+) + NADH(2-) + 3-oxolauroyl-CoA ⇌ (S)-3-hydroxylauroyl-CoA + NAD(+) in the intracellular. (S)-3-hydroxydodecanoyl-CoA:NAD+ oxidoreductase (EC 1.1.1.211, 1.1.1.35), encoded by Bcep1808_1838 or Bcep1808_2826 or Bcep1808_2976.
- H2O + trans-dodec-2-enoyl-CoA(4-) ⇌ (S)-3-hydroxylauroyl-CoA in the intracellular. (S)-3-Hydroxydodecanoyl-CoA hydro-lyase (EC 4.2.1.17, 4.2.1.74), encoded by Bcep1808_0521 or Bcep1808_3006.
- H(+) + NADH(2-) + aldehyde ⇌ NAD(+) + a primary alcohol in the intracellular. primary_alcohol:NAD+ oxidoreductase (EC 1.1.1.1, 1.1.1.71), encoded by Bcep1808_1701 or Bcep1808_4603 or Bcep1808_4991 or Bcep1808_6339 or Bcep1808_6458 or Bcep1808_6708 or MetaCyc_GJNA_6797_MONOMER or MetaCyc_GJNA_5775_MONOMER or MetaCyc_GJNA_6417_MONOMER or MetaCyc_GJNA_6428_MONOMER or MetaCyc_GJNA_6547_MONOMER or MetaCyc_GJNA_3504_MONOMER or MetaCyc_GJNA_4107_MONOMER or MetaCyc_GJNA_4270_MONOMER or MetaCyc_GJNA_4360_MONOMER or MetaCyc_GJNA_4893_MONOMER or MetaCyc_GJNA_5022_MONOMER or MetaCyc_GJNA_5041_MONOMER or MetaCyc_GJNA_5074_MONOMER or MetaCyc_GJNA_5145_MONOMER or MetaCyc_GJNA_5277_MONOMER or MetaCyc_GJNA_1747_MONOMER or MetaCyc_GJNA_1753_MONOMER or MetaCyc_GJNA_2405_MONOMER or MetaCyc_GJNA_2443_MONOMER or MetaCyc_GJNA_3261_MONOMER.
- A + dioxygen + a reduced rubredoxin ⇌ H2O + an oxidized rubredoxin + a primary alcohol in the intracellular. Alkane,reduced-rubredoxin:oxygen 1-oxidoreductase (EC 1.14.15.3), encoded by Bcep1808_0897.
- H2O + an oxidized rubredoxin + omega-hydroxy fatty acid ⇌ dioxygen + a reduced rubredoxin + fatty acid anion in the intracellular. Fatty acid,reduced rubredoxin:oxygen oxidoreductase (omega-hydroxylating) (EC 1.14.15.3), encoded by Bcep1808_0897.
- H(+) + 2 a reduced rubredoxin + NAD(+) ⇌ NADH(2-) + 2 an oxidized rubredoxin in the intracellular. rubredoxin:NAD+ oxidoreductase (EC 1.18.1.1, 1.18.1.3, 1.18.1.4), encoded by Bcep1808_4165.
- H(+) + NADH(2-) + 3-oxotetradecanoyl-CoA ⇌ (S)-3-hydroxytetradecanoyl-CoA + NAD(+) in the intracellular. (S)-3-Hydroxytetradecanoyl-CoA:NAD+ oxidoreductase (EC 1.1.1.211, 1.1.1.35), encoded by Bcep1808_1838 or Bcep1808_2826 or Bcep1808_2976.
- H2O + trans-tetradec-2-enoyl-CoA ⇌ (S)-3-hydroxytetradecanoyl-CoA in the intracellular. (S)-3-Hydroxytetradecanoyl-CoA hydro-lyase (EC 4.2.1.17, 4.2.1.74), encoded by Bcep1808_0521 or Bcep1808_3006.
- H2O + aldehyde + NAD(+) ⇌ 2 H(+) + NADH(2-) + fatty acid anion in the intracellular. Aldehyde:NAD+ oxidoreductase (EC 1.2.1.3, 1.2.1.5), encoded by Bcep1808_0140 or Bcep1808_2504 or Bcep1808_3523 or Bcep1808_6684 or MetaCyc_GJNA_6773_MONOMER or MetaCyc_GJNA_6875_MONOMER or MetaCyc_GJNA_5685_MONOMER or MetaCyc_GJNA_6355_MONOMER or MetaCyc_GJNA_3599_MONOMER or MetaCyc_GJNA_3624_MONOMER or MetaCyc_GJNA_3923_MONOMER or MetaCyc_GJNA_4251_MONOMER or MetaCyc_GJNA_3229_MONOMER or MetaCyc_GJNA_143_MONOMER or MetaCyc_GJNA_2574_MONOMER.
- H2O + an oxidized flavoprotein + omega-hydroxy fatty acid ⇌ a reduced flavoprotein + dioxygen + fatty acid anion in the intracellular. Fatty acid,reduced-flavoprotein:oxygen oxidoreductase (omega-hydroxylating) (EC 1.14.15.3), encoded by Bcep1808_0897.
- H2O + aldehyde + an oxidized electron acceptor ⇌ H(+) + AH2 + fatty acid anion in the intracellular. aldehyde:acceptor oxidoreductase (EC 1.2.99.3, 1.2.99.6, 1.2.99.7), encoded by MetaCyc_GJNA_5408_MONOMER or MetaCyc_GJNA_3149_MONOMER or MetaCyc_GJNA_3506_MONOMER.
- H(+) + NADH(2-) + 3-oxopalmitoyl-CoA(4-) ⇌ NAD(+) + (S)-3-hydroxypalmitoyl-CoA in the intracellular. (S)-3-Hydroxyhexadecanoyl-CoA:NAD+ oxidoreductase (EC 1.1.1.211, 1.1.1.35), encoded by Bcep1808_1838 or Bcep1808_2826 or Bcep1808_2976.
- H2O + (E)-hexadec-2-enoyl-CoA ⇌ (S)-3-hydroxypalmitoyl-CoA in the intracellular. (S)-3-Hydroxyhexadecanoyl-CoA hydro-lyase (EC 4.2.1.17, 4.2.1.74), encoded by Bcep1808_0521 or Bcep1808_3006.
- H(+) + crotonoyl-CoA(4-) + FADH2 ⇌ H(+) + butanoyl-CoA + FAD in the intracellular. Butanoyl-CoA:oxygen 2-oxidoreductase (EC 1.3.3.6, 1.3.8.1, 1.3.8.7, 1.3.99.-, 1.3.99.2, 1.3.99.3), encoded by Bcep1808_3880 or Bcep1808_4782 or Bcep1808_5764.
- CoA + 3-oxohexanoyl-CoA ⇌ acetyl-CoA(4-) + butanoyl-CoA in the intracellular. butanoyl-CoA:acetyl-CoA C-butanoyltransferase (EC 2.3.1.155, 2.3.1.16, 2.3.1.9), encoded by Bcep1808_0519 or Bcep1808_1717 or Bcep1808_1836 or Bcep1808_2877 or Bcep1808_3594 or Bcep1808_4015 or Bcep1808_5507 or Bcep1808_5644 or Bcep1808_2825.
- CoA + 3-oxooctanoyl-CoA ⇌ acetyl-CoA(4-) + hexanoyl-CoA in the intracellular. Hexanoyl-CoA:acetyl-CoA C-acyltransferase (EC 2.3.1.155, 2.3.1.16, 2.3.1.9), encoded by Bcep1808_2825.
- CoA + 3-oxodecanoyl-CoA ⇌ acetyl-CoA(4-) + octanoyl-CoA(4-) in the intracellular. Octanoyl-CoA:acetyl-CoA C-acyltransferase (EC 2.3.1.155, 2.3.1.16, 2.3.1.9), encoded by Bcep1808_2825.
- CoA + 3-oxolauroyl-CoA ⇌ acetyl-CoA(4-) + decanoyl-CoA in the intracellular. Decanoyl-CoA:acetyl-CoA C-acyltransferase (EC 2.3.1.155, 2.3.1.16, 2.3.1.9), encoded by Bcep1808_2825.
- CoA + 3-oxotetradecanoyl-CoA ⇌ acetyl-CoA(4-) + lauroyl-CoA(4-) in the intracellular. Lauroyl-CoA:acetyl-CoA C-acyltransferase (EC 2.3.1.155, 2.3.1.16, 2.3.1.9), encoded by Bcep1808_2825.
- CoA + 3-oxopalmitoyl-CoA(4-) ⇌ acetyl-CoA(4-) + myristoyl-CoA(4-) in the intracellular. myristoyl-CoA:acetylCoA C-myristoyltransferase (EC 2.3.1.155, 2.3.1.16, 2.3.1.9), encoded by Bcep1808_2825.
- CoA + acetoacetyl-CoA(4-) ⇌ 2 acetyl-CoA(4-) in the intracellular. Acetyl-CoA:acetyl-CoA C-acetyltransferase (EC 2.3.1.16, 2.3.1.9), encoded by Bcep1808_0519 or Bcep1808_1717 or Bcep1808_1836 or Bcep1808_2877 or Bcep1808_3594 or Bcep1808_4015 or Bcep1808_5507 or Bcep1808_5644.
- H(+) + myristoyl-CoA(4-) + FAD ⇌ H(+) + FADH2 + trans-tetradec-2-enoyl-CoA in the intracellular. Tetradecanoyl-CoA:(acceptor) 2,3-oxidoreductase (EC 1.3.3.6, 1.3.8.7, 1.3.8.8, 1.3.8.9, 1.3.99.-, 1.3.99.13, 1.3.99.3), encoded by Bcep1808_3880 or Bcep1808_4782 or Bcep1808_5764.
- H(+) + lauroyl-CoA(4-) + FAD ⇌ H(+) + FADH2 + trans-dodec-2-enoyl-CoA(4-) in the intracellular. Lauroyl-CoA:(acceptor) 2,3-oxidoreductase (EC 1.3.3.6, 1.3.8.7, 1.3.8.8, 1.3.99.-, 1.3.99.13, 1.3.99.3), encoded by Bcep1808_3880 or Bcep1808_4782 or Bcep1808_5764.
- H(+) + FADH2 + trans-dec-2-enoyl-CoA ⇌ H(+) + decanoyl-CoA + FAD in the intracellular. Decanoyl-CoA:(acceptor) 2,3-oxidoreductase (EC 1.3.3.6, 1.3.8.7, 1.3.8.8, 1.3.99.-, 1.3.99.13, 1.3.99.3), encoded by Bcep1808_3880 or Bcep1808_4782 or Bcep1808_5764.
- H(+) + octanoyl-CoA(4-) + FAD ⇌ H(+) + FADH2 + trans-oct-2-enoyl-CoA in the intracellular. Octanoyl-CoA:oxygen 2-oxidoreductase (EC 1.3.3.6, 1.3.8.7, 1.3.8.8, 1.3.99.-, 1.3.99.13, 1.3.99.3), encoded by Bcep1808_3880 or Bcep1808_4782 or Bcep1808_5764.
- H(+) + FADH2 + trans-hex-2-enoyl-CoA ⇌ H(+) + hexanoyl-CoA + FAD in the intracellular. Hexanoyl-CoA:(acceptor) 2,3-oxidoreductase (EC 1.3.3.6, 1.3.8.1, 1.3.8.7, 1.3.8.8, 1.3.99.-, 1.3.99.13, 1.3.99.2, 1.3.99.3), encoded by Bcep1808_3880 or Bcep1808_4782 or Bcep1808_5764.
- H(+) + CO(2) + crotonoyl-CoA(4-) + FADH2 ⇌ 2 H(+) + glutaryl-CoA(5-) + FAD in the intracellular. Glutaryl-CoA:(acceptor) 2,3-oxidoreductase (decarboxylating) (EC 1.3.8.6, 1.3.99.7), encoded by Bcep1808_0749.
- H(+) + palmitoyl-CoA + FAD ⇌ H(+) + FADH2 + (E)-hexadec-2-enoyl-CoA in the intracellular. Palmitoyl-CoA:oxygen 2-oxidoreductase (EC 1.3.3.6, 1.3.8.7, 1.3.8.8, 1.3.8.9, 1.3.99.-, 1.3.99.13, 1.3.99.3), encoded by Bcep1808_3880 or Bcep1808_4782 or Bcep1808_5764.
- diphosphate(3-) + AMP + palmitoyl-CoA ⇌ palmitate + CoA + ATP in the intracellular. Palmitate:CoA ligase (AMP-forming) (EC 6.2.1.12, 6.2.1.3), encoded by Bcep1808_0523 or Bcep1808_1500 or Bcep1808_5414 or Bcep1808_5638 or MetaCyc_GJNA_2938_MONOMER.